# Protein homeostasis > protein quality control > ER Quality Control (ERQC) machinery > BiP chaperone system > ERdj3B-BiP-SDF2 chaperone complex > component SDF2

Organism: Dioscorea dumetorum
Source: MapMan bin assignment (PLAZA 5.0)

Genes assigned to this bin (2):
- DDU500G0045
- DDU823G0005

Identifier: 19.1.1.2.1.3
Parent bin: Protein homeostasis > protein quality control > ER Quality Control (ERQC) machinery > BiP chaperone system > ERdj3B-BiP-SDF2 chaperone complex
